EMBL GEMs Bacillus soli NBRC 102451: NAD Metabolism
Organism: Bacillus soli NBRC 102451
4 reactions and 4 genes.
The model file names no subsystems; reactions are grouped by the subsystem or pathway that their identifiers have in BiGG, VMH, KEGG or MetaCyc, so a group may be only a fragment of its pathway.

reaction | equation | compartment | EC | gene rule | PMID
NMNHYD: Nicotinamide ribonucleotide phosphohydrolase | H2O + NMN → Phosphate + N Ribosylnicotinamide C11H15N2O5 | cytosol | 3.1.3.5 | WP_066065833.1 or WP_066066811.1 | -
PNP: Purine nucleoside phosphorylase | Phosphate + N Ribosylnicotinamide C11H15N2O5 ⇌ H+ + Nicotinamide + Alpha-D-Ribose 1-phosphate | cytosol | 2.4.2.1 | WP_066060810.1 or WP_066061441.1 | -
NICRNS: Nicotinate D-ribonucleotide synthase (ATP) | ATP + Nicotinate D-ribonucleoside → ADP + H+ + Nicotinate D-ribonucleotide | cytosol | 2.7.1.173 | WP_066066811.1 | -
NT5C: 5'-nucleotidase | H2O + Nicotinate D-ribonucleotide → Phosphate + Nicotinate D-ribonucleoside | cytosol | 3.1.3.5 | WP_066065833.1 | -

Genes: WP_066066811.1, WP_066065833.1, WP_066060810.1, WP_066061441.1